One subsystem of EMBL GEMs Desulfovibrio putealis DSM 16056, a genome-scale metabolic model of Desulfovibrio putealis DSM 16056: 8 reactions and 13 genes.
The model file names no subsystems; reactions are grouped by the subsystem or pathway that their identifiers have in BiGG, VMH, KEGG or MetaCyc, so a group may be only a fragment of its pathway.

- 2 Fe3+ [extracellular space] + Ubiquinol [cytosol] -> 2 Fe2+ [extracellular space] + 2 H+ [extracellular space] + Ubiquinone [cytosol]. Quinon:iron(III) oxidoreductase, no gene assigned.
- 2 H2 + Nicotinamide adenine dinucleotide phosphate + Ferredoxin (oxidized form 4:2) <-> 3 H+ + Nicotinamide adenine dinucleotide phosphate - reduced + Ferredoxin (reduced form 4:2) in the cytosol. Ferredoxin NADPH linked hydrogenase, no gene assigned.
- 3 H+ [cytosol] + Nicotinamide adenine dinucleotide - reduced [cytosol] + Ubiquinone [cytosol] -> Nicotinamide adenine dinucleotide [cytosol] + 2 H+ [extracellular space] + Ubiquinol [cytosol]. NADH dehydrogenase, encoded by WP_027191100.1 or WP_027191878.1 or WP_051272058.1.
- 4 H+ [cytosol] + 0.5 O2 [cytosol] + 2 Ferrocytochrome C [cytosol] -> H2O [cytosol] + 2 H+ [periplasm] + 2 Ferricytochrome c [cytosol]. Cytochrome-c oxidase (2 protons translocated) periplasm (EC 1.9.3.1), no gene assigned.
- H+ [cytosol] + Menaquinol 8 [cytosol] + 2 Ferricytochrome c [cytosol] -> Menaquinone 8 [cytosol] + 3 H+ [periplasm] + 2 Ferrocytochrome C [cytosol]. Menaquinone cytochrome oxidoreductase (periplasmic) 3 proton translocated / 2e-, encoded by WP_027191635.1 and WP_027191636.1 and WP_084502365.1.
- 3 H+ [cytosol] + Menaquinone 8 [cytosol] + Formate [periplasm] -> Menaquinol 8 [cytosol] + CO2 [periplasm] + 2 H+ [periplasm]. Formate Dehydrogenase (menaquinone-8) (periplasm) 2 protons (EC 1.2.2.1), encoded by WP_027189655.1 and WP_051272269.1 and WP_051272332.1 and WP_084502038.1.
- Nicotinamide adenine dinucleotide - reduced + 2 Rubredoxin oxidized -> H+ + Nicotinamide adenine dinucleotide + 2 Rubredoxin reduced in the cytosol. Rubredoxin oxidoreductase, encoded by WP_027192098.1 and WP_084502168.1.
- 4 H+ + O2 + 4 Rubredoxin reduced -> 2 H2O + 4 Rubredoxin oxidized in the cytosol. Rubredoxin oxygen reductase, encoded by WP_027190581.1 and WP_084502168.1.

Subsystem: Energy Metabolism